Organism: Populus trichocarpa
Source: PlantRegMap
Method: promoter motif matches that lie in conserved elements or pass the FunTFBS conservation filter

Targets with a functional binding site (FunTFBS) (22):
Potri.001G211800, Potri.001G235300, Potri.004G116600, Potri.006G013100, Potri.006G036000, Potri.007G104100, Potri.008G060200, Potri.008G110800, Potri.010G193300, Potri.010G242300, Potri.011G015300, Potri.011G065500, Potri.011G100500, Potri.016G024100, Potri.016G031100, Potri.016G056100, Potri.017G063000, Potri.017G089700, Potri.018G006100, Potri.018G012400, Potri.T044400, Potri.T173900

Targets with a motif in a conserved element (168):
Potri.001G018900, Potri.001G053900, Potri.001G054100, Potri.001G082300, Potri.001G107700, Potri.001G111100, Potri.001G118600, Potri.001G183500, Potri.001G222000, Potri.001G238600, Potri.001G295600, Potri.002G008300, Potri.002G032200, Potri.002G039500, Potri.002G039600, Potri.002G077300, Potri.002G122600, Potri.002G125300, Potri.002G129400, Potri.002G147200, Potri.002G162500, Potri.002G236200, Potri.002G262100, Potri.003G024400, Potri.003G030000,
Potri.003G033500, Potri.003G041500, Potri.003G044800, Potri.003G052600, Potri.003G056900, Potri.003G075500, Potri.003G089600, Potri.003G096300, Potri.003G221700, Potri.003G222700, Potri.004G017400, Potri.004G031900, Potri.004G036000, Potri.004G066600, Potri.004G112000, Potri.004G172500, Potri.004G175400, Potri.004G187500, Potri.004G195000, Potri.005G056200, Potri.005G086000, Potri.005G095000, Potri.005G139300, Potri.005G159400, Potri.005G168300,
Potri.005G187200, Potri.005G230900, Potri.005G231900, Potri.005G238300, Potri.006G007000, Potri.006G025200, Potri.006G025700, Potri.006G052500, Potri.006G090000, Potri.006G095300, Potri.006G096600, Potri.006G132600, Potri.006G169700, Potri.006G178300, Potri.006G229300, Potri.006G229500, Potri.006G234700, Potri.006G264200, Potri.007G011900, Potri.007G027100, Potri.007G034000, Potri.007G039000, Potri.007G048200, Potri.007G065100, Potri.007G085400,
Potri.007G094200, Potri.007G104800, Potri.007G105200, Potri.007G108100, Potri.007G132000, Potri.008G004000, Potri.008G013600, Potri.008G018100, Potri.008G031000, Potri.008G044900, Potri.008G046700, Potri.008G072200, Potri.008G093700, Potri.008G101800, Potri.008G123000, Potri.008G128800, Potri.008G198800, Potri.009G011800, Potri.009G029200, Potri.009G045600, Potri.009G094700, Potri.009G100200, Potri.010G008800, Potri.010G028500, Potri.010G058500,
Potri.010G058600, Potri.010G084300, Potri.010G092600, Potri.010G113700, Potri.010G157500, Potri.010G168600, Potri.010G174500, Potri.010G176700, Potri.010G203100, Potri.010G206100, Potri.010G238700, Potri.010G241900, Potri.010G252900, Potri.011G008300, Potri.011G015600, Potri.011G027100, Potri.011G053900, Potri.011G065400, Potri.011G104000, Potri.011G112100, Potri.012G003600, Potri.012G037800, Potri.012G131200, Potri.013G080700, Potri.013G083400,
Potri.013G116700, Potri.013G117100, Potri.013G120500, Potri.013G121100, Potri.013G124400, Potri.013G137700, Potri.013G139100, Potri.014G056900, Potri.014G106000, Potri.014G112000, Potri.015G037900, Potri.015G053000, Potri.015G092000, Potri.015G123900, Potri.015G140700, Potri.016G024200, Potri.016G086400, Potri.016G099000, Potri.016G131500, Potri.016G135600, Potri.017G047500, Potri.017G065000, Potri.017G089300, Potri.017G091200, Potri.018G002500,
Potri.018G056700, Potri.018G115700, Potri.018G128700, Potri.018G139600, Potri.019G012100, Potri.019G018500, Potri.019G030100, Potri.019G039000, Potri.019G043700, Potri.019G052300, Potri.019G127100, Potri.T095000, Potri.T107800, Potri.T124300, Potri.T153500, Potri.T154800, Potri.T161300, Potri.T171700

Regulon: Potri.013G114600 targets
